Fatty acid biosynthesis in Poecile atricapillus

Class: Lipid metabolism. Proteins placed by automatic annotation (unreviewed entries).

Member: 3-hydroxyacyl-[acyl-carrier-protein] dehydratase (EC 4.2.1.59); 3-oxoacyl-[acyl-carrier-protein] reductase (EC 1.1.1.100); beta-ketoacyl-[acyl-carrier-protein] synthase I (EC 2.3.1.41); [acyl-carrier-protein] S-malonyltransferase (EC 2.3.1.39); enoyl-[acyl-carrier-protein] reductase (NADPH, Re-specific) (EC 1.3.1.39); enoyl-[acyl-carrier-protein] reductase (EC 1.3.1.104); oleoyl-[acyl-carrier-protein] hydrolase (EC 3.1.2.14); [acyl-carrier-protein] S-acetyltransferase (EC 2.3.1.38). Genes: Fasn (POEATR_R15171, A0A7K7R2R9)
  a (3R)-hydroxyacyl-[ACP] = a (2E)-enoyl-[ACP] + H2O [RHEA:13097]
  (3R)-hydroxydecanoyl-[ACP] = (2E)-decenoyl-[ACP] + H2O [RHEA:41860]
  a (3R)-hydroxyacyl-[ACP] + NADP(+) = a 3-oxoacyl-[ACP] + NADPH + H(+) [RHEA:17397]
  a fatty acyl-[ACP] + malonyl-[ACP] + H(+) = a 3-oxoacyl-[ACP] + holo-[ACP] + CO2 [RHEA:22836]
  holo-[ACP] + malonyl-CoA = malonyl-[ACP] + CoA [RHEA:41792]
  decanoyl-[ACP] + malonyl-[ACP] + H(+) = 3-oxododecanoyl-[ACP] + holo-[ACP] + CO2 [RHEA:41868]
  tetradecanoyl-[ACP] + malonyl-[ACP] + H(+) = 3-oxohexadecanoyl-[ACP] + holo-[ACP] + CO2 [RHEA:41900]
  hexanoyl-[ACP] + malonyl-[ACP] + H(+) = 3-oxooctanoyl-[ACP] + holo-[ACP] + CO2 [RHEA:41836]
  octanoyl-[ACP] + malonyl-[ACP] + H(+) = 3-oxodecanoyl-[ACP] + holo-[ACP] + CO2 [RHEA:41852]
  dodecanoyl-[ACP] + malonyl-[ACP] + H(+) = 3-oxotetradecanoyl-[ACP] + holo-[ACP] + CO2 [RHEA:41884]
  butanoyl-[ACP] + malonyl-[ACP] + H(+) = 3-oxohexanoyl-[ACP] + holo-[ACP] + CO2 [RHEA:41820]
  a 2,3-saturated acyl-[ACP] + NADP(+) = a (2E)-enoyl-[ACP] + NADPH + H(+) [RHEA:22564]
  (3R)-hydroxyhexadecanoyl-[ACP] = (2E)-hexadecenoyl-[ACP] + H2O [RHEA:41908]
  (3R)-hydroxyhexanoyl-[ACP] = (2E)-hexenoyl-[ACP] + H2O [RHEA:41828]
  3-oxodecanoyl-[ACP] + NADPH + H(+) = (3R)-hydroxydecanoyl-[ACP] + NADP(+) [RHEA:41856]
  (3R)-hydroxybutanoyl-[ACP] = (2E)-butenoyl-[ACP] + H2O [RHEA:41808]
  (3R)-hydroxytetradecanoyl-[ACP] = (2E)-tetradecenoyl-[ACP] + H2O [RHEA:41892]
  3-oxooctanoyl-[ACP] + NADPH + H(+) = (3R)-hydroxyoctanoyl-[ACP] + NADP(+) [RHEA:41840]
  3-oxobutanoyl-[ACP] + NADPH + H(+) = (3R)-hydroxybutanoyl-[ACP] + NADP(+) [RHEA:41804]
  3-oxohexanoyl-[ACP] + NADPH + H(+) = (3R)-hydroxyhexanoyl-[ACP] + NADP(+) [RHEA:41824]
  hexadecanoyl-[ACP] + malonyl-[ACP] + H(+) = 3-oxooctadecanoyl-[ACP] + holo-[ACP] + CO2 [RHEA:41916]
  (2E)-butenoyl-[ACP] + NADPH + H(+) = butanoyl-[ACP] + NADP(+) [RHEA:41812]
  3-oxohexadecanoyl-[ACP] + NADPH + H(+) = (3R)-hydroxyhexadecanoyl-[ACP] + NADP(+) [RHEA:41904]
  (3R)-hydroxydodecanoyl-[ACP] = (2E)-dodecenoyl-[ACP] + H2O [RHEA:41876]
  (3R)-hydroxyoctanoyl-[ACP] = (2E)-octenoyl-[ACP] + H2O [RHEA:41844]
  3-oxooctadecanoyl-[ACP] + NADPH + H(+) = (3R)-hydroxyoctadecanoyl-[ACP] + NADP(+) [RHEA:41920]
  tetradecanoyl-[ACP] + H2O = tetradecanoate + holo-[ACP] + H(+) [RHEA:30123]
  hexadecanoyl-[ACP] + H2O = hexadecanoate + holo-[ACP] + H(+) [RHEA:41932]
  (2E)-tetradecenoyl-[ACP] + NADPH + H(+) = tetradecanoyl-[ACP] + NADP(+) [RHEA:41896]
  (2E)-octenoyl-[ACP] + NADPH + H(+) = octanoyl-[ACP] + NADP(+) [RHEA:41848]
  (3R)-hydroxyoctadecanoyl-[ACP] = (2E)-octadecenoyl-[ACP] + H2O [RHEA:41924]
  (2E)-octadecenoyl-[ACP] + NADPH + H(+) = octadecanoyl-[ACP] + NADP(+) [RHEA:41928]
  3-oxododecanoyl-[ACP] + NADPH + H(+) = (3R)-hydroxydodecanoyl-[ACP] + NADP(+) [RHEA:41872]
  holo-[ACP] + acetyl-CoA = acetyl-[ACP] + CoA [RHEA:41788]
  (2E)-hexenoyl-[ACP] + NADPH + H(+) = hexanoyl-[ACP] + NADP(+) [RHEA:41832]
  (2E)-hexadecenoyl-[ACP] + NADPH + H(+) = hexadecanoyl-[ACP] + NADP(+) [RHEA:41912]
  (2E)-decenoyl-[ACP] + NADPH + H(+) = decanoyl-[ACP] + NADP(+) [RHEA:41864]
  (2E)-dodecenoyl-[ACP] + NADPH + H(+) = dodecanoyl-[ACP] + NADP(+) [RHEA:41880]
  acetyl-[ACP] + malonyl-[ACP] + H(+) = 3-oxobutanoyl-[ACP] + holo-[ACP] + CO2 [RHEA:41800]
  3-oxotetradecanoyl-[ACP] + NADPH + H(+) = (3R)-hydroxytetradecanoyl-[ACP] + NADP(+) [RHEA:41888]
Member: [acyl-carrier-protein] S-malonyltransferase (EC 2.3.1.39). Genes: Patk (POEATR_R06750, A0A7K7QAC9), Mcat (POEATR_R03885, A0A7K7QEE2)
  holo-[ACP] + malonyl-CoA = malonyl-[ACP] + CoA [RHEA:41792]
Member: very-long-chain (3R)-3-hydroxyacyl-CoA dehydratase (EC 4.2.1.134). Genes: Hacd1 (POEATR_R13913, A0A7K7QAA3), Hacd2 (POEATR_R09176, A0A7K7QD16), Hacd3 (POEATR_R00456, A0A7K7QFN3), Hacd4 (POEATR_R12858, A0A7K7QJN2)
  a very-long-chain (3R)-3-hydroxyacyl-CoA = a very-long-chain (2E)-enoyl-CoA + H2O [RHEA:45812]
  (3R)-hydroxyhexadecanoyl-CoA = (2E)-hexadecenoyl-CoA + H2O [RHEA:39159]
